Fatty acid activation in Sphingomonas echinoides ATCC 14820
Subsystem of EMBL GEMs Sphingomonas echinoides ATCC 14820, a genome-scale metabolic model of Sphingomonas echinoides ATCC 14820. It holds 5 reactions and 6 genes.
The model file names no subsystems; reactions are grouped by the subsystem or pathway that their identifiers have in BiGG, VMH, KEGG or MetaCyc, so a group may be only a fragment of its pathway.

1. Fatty acid  CoA ligase  hexadecanoate (FACOAL160), EC 6.2.1.3
   ATP + CoA + Hexadecanoate (n-C16:0) -> AMP + Palmitoyl-CoA (n-C16:0CoA) + Diphosphate  (cytosol)
   Genes: WP_010402387.1 or WP_010402558.1 or WP_010403649.1 or WP_010404044.1 or WP_010407497.1 or WP_029622491.1

2. Fatty acid  CoA ligase  hexadecenoate (FACOAL161)
   ATP + CoA + Hexadecenoate (n-C16:1) -> AMP + Hexadecenoyl-CoA (n-C16:1CoA) + Diphosphate  (cytosol)
   Genes: WP_010402387.1 or WP_010402558.1 or WP_029622491.1

3. Fatty acid  CoA ligase  octadecanoate (FACOAL180), EC 6.2.1.3
   ATP + CoA + Octadecanoate (n-C18:0) -> AMP + Diphosphate + Stearoyl-CoA (n-C18:0CoA)  (cytosol)
   Genes: WP_010403649.1

4. Fatty acid  CoA ligase  octadecenoate (FACOAL181)
   ATP + CoA + Octadecenoate (n-C18:1) -> AMP + Octadecenoyl-CoA (n-C18:1CoA) + Diphosphate  (cytosol)
   Genes: WP_010402387.1 or WP_010402558.1 or WP_029622491.1

5. Fatty-acid--CoA ligase (octanoate) (FACOAL80), EC 6.2.1.3
   ATP + CoA + Octanoate (n-C8:0) -> AMP + Octanoyl-CoA (n-C8:0CoA) + Diphosphate  (cytosol)
   Genes: WP_010404044.1

Genes: WP_010402387.1, WP_010402558.1, WP_010403649.1, WP_010404044.1, WP_010407497.1, WP_029622491.1